Pathway: Phenylalanine metabolism - Microbulbifer celer
KEGG pathway mcel00360
Organism: Microbulbifer celer (Prokaryotes > Bacteria > other Gammaproteobacteria > Microbulbifer)
Genes are placed on KEGG's reference pathway by orthology. The organism may not use every step.
Class: Metabolism > Amino acid metabolism

Reactions:
  Phenylpyruvate <=> L-Phenylalanine. L-Phenylalanine + 2-Oxoglutarate <=> Phenylpyruvate + L-Glutamate (R00694, EC 2.6.1.1, 2.6.1.9). Catalysed by aspartate aminotransferase: LPW13_06200; histidinol-phosphate aminotransferase: hisC (LPW13_00720), LPW13_14140.
  Phenylpyruvate => 2-Hydroxyphenylacetate. Phenylpyruvate + Oxygen <=> 2-Hydroxyphenylacetate + CO2 (R01372, EC 1.13.11.27). Catalysed by 4-hydroxyphenylpyruvate dioxygenase: hppD (LPW13_15355).
  L-Phenylalanine => N-Acetyl-L-phenylalanine. Acetyl-CoA + L-Phenylalanine <=> CoA + N-Acetyl-L-phenylalanine (R00693, EC 2.3.1.53). Catalysed by L-phenylalanine/L-methionine N-acetyltransferase: LPW13_16130.
  L-Phenylalanine => 2-Phenylacetamide. L-Phenylalanine + Oxygen <=> 2-Phenylacetamide + CO2 (R00698, EC 1.11.1.21). Catalysed by catalase-peroxidase: katG (LPW13_00400), katG (LPW13_08315).
  L-Phenylalanine => L-Tyrosine. Tetrahydrobiopterin + L-Phenylalanine + Oxygen <=> Dihydrobiopterin + L-Tyrosine + H2O (R01795, EC 1.14.16.1). Catalysed by phenylalanine-4-hydroxylase: phhA (LPW13_06495).

Compounds on the reference map, across all species:
Pyruvate; Acetyl-CoA; Succinate; L-Phenylalanine; L-Tyrosine; Acetaldehyde; Succinyl-CoA; Fumarate; Phenylpyruvate; trans-Cinnamate; Benzoyl-CoA; Phenylacetyl-CoA; 2-Hydroxy-2,4-pentadienoate; Phenylacetaldehyde; 4-Hydroxyphenylacetate; 3-(2-Hydroxyphenyl)propanoate; trans-2-Hydroxycinnamate; alpha-Oxo-benzeneacetic acid; 3-Oxoadipyl-CoA; D-Phenylalanine; 2-Phenylacetamide; 2-Hydroxy-3-phenylpropenoate; N-Acetyl-L-phenylalanine; 4-Hydroxy-2-oxopentanoate; 3-(2,3-Dihydroxyphenyl)propanoate; Phenylacetylglutamine; 2-Hydroxy-6-oxonona-2,4-diene-1,9-dioate; Phenethylamine; 3-Hydroxyphenylacetate; Phenylacetylglycine; Phenyllactate; Phenylpropanoate; 2-Hydroxyphenylacetate; Phenylethyl alcohol; 2,6-Dihydroxyphenylacetate; Phenylacetic acid; 3-(3-Hydroxyphenyl)propanoic acid; cis-3-(Carboxy-ethyl)-3,5-cyclo-hexadiene-1,2-diol; trans-3-Hydroxycinnamate; cis-3-(3-Carboxyethenyl)-3,5-cyclohexadiene-1,2-diol; trans-2,3-Dihydroxycinnamate; 2-Hydroxy-6-ketononatrienedioate; 5-Carboxy-2-pentenoyl-CoA; (3S)-3-Hydroxyadipyl-CoA; Phenylglyoxylyl-CoA; 3-Oxo-5,6-dehydrosuberyl-CoA; 3-Oxo-5,6-dehydrosuberyl-CoA semialdehyde; 2-Oxepin-2(3H)-ylideneacetyl-CoA; 2-(1,2-Epoxy-1,2-dihydrophenyl)acetyl-CoA

Related pathways:
  Glycolysis / Gluconeogenesis; Citrate cycle (TCA cycle); Tyrosine metabolism; Benzoate degradation; Phenylalanine, tyrosine and tryptophan biosynthesis; Styrene degradation
